Organism: Sulfobacillus harzensis. Proteins placed by automatic annotation (unreviewed entries).

Other members. Genes: HIJ39_00345 (A0A7Y0Q108)

Pathway: phosphatidylglycerol biosynthesis (phospholipid metabolism) in Sulfobacillus harzensis.
